Organism: Vespula germanica. Proteins placed by automatic annotation (unreviewed entries).

Sub-pathway: L-glutamate from L-proline
Step 2 of 2: L-glutamate gamma-semialdehyde dehydrogenase (EC 1.2.1.88). Genes: HZH68_005956 (A0A834KIM2)
  L-glutamate 5-semialdehyde + NAD(+) + H2O = L-glutamate + NADH + 2 H(+) [RHEA:30235]

Pathway: L-proline degradation into L-glutamate (amino-acid degradation) in Vespula germanica.
